Retinol metabolism in Coccidioides immitis (strain RS)
Subsystem of Path2Models BMID000000141846, a genome-scale metabolic model of Coccidioides immitis (strain RS). It holds 2 reactions and 3 genes.
The model assigns no subsystems; reactions are grouped by the KEGG pathway of their KEGG reaction, so a group may be only a fragment of its pathway. Arrows are two-way because the pipeline did not curate directions.

- H(+) + NADH(2-) + retinal <-> all-trans-retinol + NAD(+) in the intracellular. retinol:NAD+ oxidoreductase (EC 1.1.1.1, 1.1.1.105), encoded by CIMG_00198 or CIMG_03030 or CIMG_06053.
- H(+) + retinal + NADPH <-> all-trans-retinol + NADP(+) in the intracellular. retinol: NADP+ oxidoreductase (EC 1.1.1.-, 1.1.1.105, 1.1.1.300), encoded by CIMG_00198 or CIMG_03030 or CIMG_06053.

Genes: CIMG_00198, CIMG_03030, CIMG_06053